A KEGG organism pathway
Organism: Akkermansia muciniphila (Prokaryotes > Bacteria > Verrucomicrobiota > Akkermansia)
Projected from a reference pathway through KEGG orthologs, so not all of it need apply to this organism.

Reaction sequence 1:
Step 1: Chorismate <=> Isochorismate (R01717, EC 5.4.4.2). Catalysed by menaquinone-specific isochorismate synthase: Amuc_1871.
Step 2: Isochorismate => 2-Succinyl-5-enolpyruvyl-6-hydroxy-3-cyclohexene-1-carboxylate. Isochorismate + 2-Oxoglutarate <=> 2-Succinyl-5-enolpyruvyl-6-hydroxy-3-cyclohexene-1-carboxylate + CO2 (R08165, EC 2.2.1.9). Catalysed by 2-succinyl-5-enolpyruvyl-6-hydroxy-3-cyclohexene-1-carboxylate synthase: Amuc_2104.
Step 3: 2-Succinyl-5-enolpyruvyl-6-hydroxy-3-cyclohexene-1-carboxylate => (1R,6R)-6-Hydroxy-2-succinylcyclohexa-2,4-diene-1-carboxylate. 2-Succinyl-5-enolpyruvyl-6-hydroxy-3-cyclohexene-1-carboxylate <=> (1R,6R)-6-Hydroxy-2-succinylcyclohexa-2,4-diene-1-carboxylate + Pyruvate (R08166, EC 4.2.99.20). Catalysed by 2-succinyl-6-hydroxy-2,4-cyclohexadiene-1-carboxylate synthase: Amuc_1017.
Step 4: (1R,6R)-6-Hydroxy-2-succinylcyclohexa-2,4-diene-1-carboxylate => 2-Succinylbenzoate. 2-Succinylbenzoate + H2O <=> (1R,6R)-6-Hydroxy-2-succinylcyclohexa-2,4-diene-1-carboxylate (R04031, EC 4.2.1.113). Catalysed by o-succinylbenzoate synthase: Amuc_1816.
Step 5: 2-Succinylbenzoate => 2-Succinylbenzoyl-CoA. ATP + 2-Succinylbenzoate + CoA <=> AMP + Diphosphate + 2-Succinylbenzoyl-CoA (R04030, EC 6.2.1.26). Catalysed by o-succinylbenzoate---CoA ligase: Amuc_2161.
Step 6: 2-Succinylbenzoyl-CoA <=> 1,4-Dihydroxy-2-naphthoyl-CoA. 2-Succinylbenzoyl-CoA <=> 1,4-Dihydroxy-2-naphthoyl-CoA + H2O (R07263, EC 4.1.3.36). Catalysed by naphthoate synthase: Amuc_0351.
Step 7: 1,4-Dihydroxy-2-naphthoyl-CoA => 1,4-Dihydroxy-2-naphthoate. 1,4-Dihydroxy-2-naphthoyl-CoA + H2O <=> 1,4-Dihydroxy-2-naphthoate + CoA (R07262, EC 3.1.2.28). Catalysed by 1,4-dihydroxy-2-naphthoyl-CoA hydrolase: Amuc_0310.
Step 8: 1,4-Dihydroxy-2-naphthoate + all-trans-Polyprenyl diphosphate => Demethylmenaquinol. all-trans-Polyprenyl diphosphate + 1,4-Dihydroxy-2-naphthoate <=> Demethylmenaquinol + Diphosphate + CO2 (R10757, EC 2.5.1.74). Catalysed by 1,4-dihydroxy-2-naphthoate polyprenyltransferase: Amuc_1494.
Step 9: Demethylmenaquinol => Menaquinol. Demethylmenaquinol + S-Adenosyl-L-methionine <=> Menaquinol + S-Adenosyl-L-homocysteine (R09736, EC 2.1.1.163). Catalysed by demethylmenaquinone methyltransferase / 2-methoxy-6-polyprenyl-1,4-benzoquinol methylase: Amuc_0047.

Further reactions:
* 2-Methoxy-6-all-trans-polyprenyl-1,4-benzoquinol => 5-Methoxy-2-methyl-3-(all-trans-polyprenyl)benzene-1,4-diol. S-Adenosyl-L-methionine + 2-Methoxy-6-all-trans-polyprenyl-1,4-benzoquinol <=> S-Adenosyl-L-homocysteine + 5-Methoxy-2-methyl-3-(all-trans-polyprenyl)benzene-1,4-diol (R09737, EC 2.1.1.201). Catalysed by demethylmenaquinone methyltransferase / 2-methoxy-6-polyprenyl-1,4-benzoquinol methylase: Amuc_0047.
* 2-Polyprenyl-6-methoxy-1,4-benzoquinone + S-Adenosyl-L-methionine <=> 2-Polyprenyl-3-methyl-6-methoxy-1,4-benzoquinone + S-Adenosyl-L-homocysteine (R08774). Catalysed by demethylmenaquinone methyltransferase / 2-methoxy-6-polyprenyl-1,4-benzoquinol methylase: Amuc_0047.

Name of this pathway: Ubiquinone and other terpenoid-quinone biosynthesis - Akkermansia muciniphila
KEGG pathway amu00130
Class: Metabolism > Metabolism of cofactors and vitamins

Ubiquinone (UQ), also called coenzyme Q, and plastoquinone (PQ) are electron carriers in oxidative phosphorylation and photosynthesis, respectively. The quinoid nucleus of ubiquinone is derived from the shikimate pathway; 4-hydroxybenzoate is directly formed from chorismate in bacteria, while it can be formed from either chorismate or tyrosine in yeast. The following biosynthesis of terpenoid moiety involves reactions of prenylation, decarboxylation, and three hydroxylations alternating with three methylations. The order of these reactions are somewhat different between bacteria and yeast. Phylloquinone (vitamin K1), menaquinone (vitamin K2), and tocopherol (vitamin E) are fat-soluble vitamins. Phylloquinone is a compound present in all photosynthetic plants serving as a cofactor for photosystem I-mediated electron transport. Menaquinone is an obligatory component of the electron-transfer pathway in bacteria.
